A KEGG organism pathway
Organism: Methanobrevibacter sp. YE315 (Prokaryotes > Archaea > Methanobacteriota > Methanobrevibacter)
Genes are placed on KEGG's reference pathway by orthology. The organism may not use every step.

Reaction sequence 1:
Step 1: Uroporphyrinogen III => Precorrin 2. 2 S-Adenosyl-L-methionine + Uroporphyrinogen III <=> 2 S-Adenosyl-L-homocysteine + Precorrin 2 (R03194, EC 2.1.1.107). Catalysed by uroporphyrin-III C-methyltransferase: TL18_06800.
Step 2: Precorrin 2 => Sirohydrochlorin. Precorrin 2 + NAD+ <=> Sirohydrochlorin + NADH + H+ (R03947, EC 1.3.1.76). Catalysed by precorrin-2 dehydrogenase: TL18_09110.
Step 3: Sirohydrochlorin => Cobalt-sirohydrochlorin. Sirohydrochlorin + Cobalt ion <=> Cobalt-sirohydrochlorin + 2 H+ (R05807, EC 4.99.1.3). Catalysed by sirohydrochlorin cobalto/nickelchelatase: TL18_00210.
Step 4: Cobalt-sirohydrochlorin => Cobalt-factor III. Cobalt-sirohydrochlorin + S-Adenosyl-L-methionine <=> Cobalt-factor III + S-Adenosyl-L-homocysteine (R05808, EC 2.1.1.151). Catalysed by precorrin-2/cobalt-factor-2 C20-methyltransferase: TL18_00595.
Step 5: Cobalt-factor III => Cobalt-precorrin 4. S-Adenosyl-L-methionine + Cobalt-factor III + Reduced acceptor <=> S-Adenosyl-L-homocysteine + Cobalt-precorrin 4 + Acceptor (R11580, EC 2.1.1.272). Catalysed by precorrin-3B C17-methyltransferase / cobalt-factor III methyltransferase: TL18_00175.
Step 6: Cobalt-precorrin 4 => Cobalt-precorrin 5A. Cobalt-precorrin 4 + S-Adenosyl-L-methionine <=> Cobalt-precorrin 5A + S-Adenosyl-L-homocysteine (R05810, EC 2.1.1.271). Catalysed by precorrin-4/cobalt-precorrin-4 C11-methyltransferase: cbiF (TL18_05520).
Step 7: Cobalt-precorrin 5A => Cobalt-precorrin 5B. Cobalt-precorrin 5A + H2O <=> Cobalt-precorrin 5B + Acetaldehyde (R07772, EC 3.7.1.12). Catalysed by cobalt-precorrin 5A hydrolase: TL18_00145.
Step 8: Cobalt-precorrin 5B => Cobalt-precorrin 6. Cobalt-precorrin 5B + S-Adenosyl-L-methionine <=> Cobalt-precorrin 6 + S-Adenosyl-L-homocysteine (R07773, EC 2.1.1.195). Catalysed by cobalt-precorrin-5B (C1)-methyltransferase: TL18_07870.
Step 9: Cobalt-precorrin 6 => Cobalt-dihydro-precorrin 6. Cobalt-precorrin 6 + NADH + H+ <=> Cobalt-dihydro-precorrin 6 + NAD+ (R05812, EC 1.3.1.106). Catalysed by precorrin-6A/cobalt-precorrin-6A reductase: TL18_08680.
Step 10: Cobalt-dihydro-precorrin 6 => Cobalt-precorrin 7. Cobalt-dihydro-precorrin 6 + S-Adenosyl-L-methionine <=> Cobalt-precorrin 7 + S-Adenosyl-L-homocysteine + CO2 (R07774, EC 2.1.1.196). Catalysed by cobalt-precorrin-6B (C15)-methyltransferase: TL18_06225.
Step 11: Cobalt-precorrin 7 => Cobalt-precorrin 8. Cobalt-precorrin 7 + S-Adenosyl-L-methionine <=> Cobalt-precorrin 8 + S-Adenosyl-L-homocysteine (R07775, EC 2.1.1.289). Catalysed by cobalt-precorrin-7 (C5)-methyltransferase: TL18_10105.
Step 12: Cobalt-precorrin 8 <=> Cobyrinate (R05814, EC 5.4.99.60). Catalysed by precorrin-8X/cobalt-precorrin-8 methylmutase: cbiC (TL18_10485).
Step 13: Cobyrinate => Cob(II)yrinate a,c diamide. Cobyrinate + 2 L-Glutamine + 2 ATP + 2 H2O <=> Cob(II)yrinate a,c diamide + 2 L-Glutamate + 2 ADP + 2 Orthophosphate (R05815, EC 6.3.5.11). Catalysed by cobyrinic acid a,c-diamide synthase: TL18_10365.

Reaction sequence 2 (genes listed for only part of it):
Step 1: Uroporphyrinogen III => Precorrin 2. Reaction R03194 (TL18_06800), as in step 1 of reaction sequence 1.
Step 2: Precorrin 2 => Precorrin 3A. S-Adenosyl-L-methionine + Precorrin 2 <=> S-Adenosyl-L-homocysteine + Precorrin 3A + H+ (R03948, EC 2.1.1.130). Catalysed by precorrin-2/cobalt-factor-2 C20-methyltransferase: TL18_00595.
Step 3: Precorrin 3A => Precorrin 3B. Reaction R05217. No gene is listed for this step.
Step 4: Precorrin 3B => Precorrin 4. S-Adenosyl-L-methionine + Precorrin 3B <=> S-Adenosyl-L-homocysteine + Precorrin 4 (R05180, EC 2.1.1.131). Catalysed by precorrin-3B C17-methyltransferase / cobalt-factor III methyltransferase: TL18_00175.
Step 5: Precorrin 4 => Precorrin 5. S-Adenosyl-L-methionine + Precorrin 4 <=> S-Adenosyl-L-homocysteine + Precorrin 5 (R05181, EC 2.1.1.133). Catalysed by precorrin-4/cobalt-precorrin-4 C11-methyltransferase: cbiF.
Step 6: Precorrin 5 => Precorrin 6X. Reaction R05219. No gene is listed for this step.
Step 7: Precorrin 6X => Precorrin 6Y. Precorrin 6Y + NADP+ <=> Precorrin 6X + NADPH + H+ (R05150, EC 1.3.1.54). Catalysed by precorrin-6A/cobalt-precorrin-6A reductase: TL18_08680.
Step 8: Precorrin 6Y => Precorrin 8X. Reaction R05149. No gene is listed for this step.
Step 9: Precorrin 8X <=> Hydrogenobyrinate (R05177, EC 5.4.99.61). Catalysed by precorrin-8X/cobalt-precorrin-8 methylmutase: cbiC.
Step 10: Hydrogenobyrinate => Hydrogenobyrinate a,c diamide. Hydrogenobyrinate + 2 L-Glutamine + 2 ATP + 2 H2O <=> Hydrogenobyrinate a,c diamide + 2 Orthophosphate + 2 L-Glutamate + 2 ADP (R05224, EC 6.3.5.9). Catalysed by cobyrinic acid a,c-diamide synthase: TL18_10365.
Step 11: Hydrogenobyrinate a,c diamide => Cob(II)yrinate a,c diamide. Hydrogenobyrinate a,c diamide + Cobalt ion + ATP + H2O <=> Cob(II)yrinate a,c diamide + Orthophosphate + ADP + H+ (R05227, EC 6.6.1.2). Catalysed by cobaltochelatase CobN: TL18_09825.

Reaction sequence 3 (genes listed for only part of it):
Step 1: L-Glutamyl-tRNA(Glu) => (S)-4-Amino-5-oxopentanoate. L-Glutamyl-tRNA(Glu) + NADPH + H+ <=> (S)-4-Amino-5-oxopentanoate + tRNA(Glu) + NADP+ (R04109, EC 1.2.1.70). Catalysed by glutamyl-tRNA reductase: TL18_09105.
Step 2: (S)-4-Amino-5-oxopentanoate => 5-Aminolevulinate. 5-Aminolevulinate <=> (S)-4-Amino-5-oxopentanoate (R02272, EC 5.4.3.8). Catalysed by glutamate-1-semialdehyde 2,1-aminomutase: TL18_10480.
Step 3: 5-Aminolevulinate => Porphobilinogen. 2 5-Aminolevulinate <=> Porphobilinogen + 2 H2O (R00036, EC 4.2.1.24). Catalysed by porphobilinogen synthase: TL18_07020.
Step 4: Porphobilinogen => Hydroxymethylbilane. 4 Porphobilinogen + H2O <=> Hydroxymethylbilane + 4 Ammonia (R00084, EC 2.5.1.61). Catalysed by hydroxymethylbilane synthase: TL18_08540.
Step 5: Hydroxymethylbilane => Uroporphyrinogen III. Hydroxymethylbilane <=> Uroporphyrinogen III + H2O (R03165, EC 4.2.1.75). Catalysed by uroporphyrinogen-III synthase: TL18_06920.
Step 6: Uroporphyrinogen III => Precorrin 2. Reaction R03194 (TL18_06800), as in step 1 of reaction sequence 1.
Step 7: Precorrin 2 => Sirohydrochlorin. Reaction R03947 (TL18_09110), as in step 2 of reaction sequence 1.
Step 8: Sirohydrochlorin => Siroheme. Reaction R02864. No gene is listed for this step.

Reaction sequence 4 (genes listed for only part of it):
Step 1: Sirohydrochlorin => Nickel-sirohydrochlorin. Sirohydrochlorin + Nickel(2+) <=> Nickel-sirohydrochlorin + 2 H+ (R11626, EC 4.99.1.11). Catalysed by sirohydrochlorin cobalto/nickelchelatase: TL18_00210.
Step 2: Nickel-sirohydrochlorin => Nickel-sirohydrochlorin a,c-diamide. Reaction R11627. No gene is listed for this step.
Step 3: Nickel-sirohydrochlorin a,c-diamide => 15,17(3)-Seco-F430-17(3)-acid. ATP + Nickel-sirohydrochlorin a,c-diamide + 3 Reduced acceptor + H2O <=> ADP + Orthophosphate + 15,17(3)-Seco-F430-17(3)-acid + 3 Acceptor (R11628, EC 6.3.3.7). Catalysed by Ni-sirohydrochlorin a,c-diamide reductive cyclase subunit CfbC: TL18_04160; Ni-sirohydrochlorin a,c-diamide reductive cyclase subunit CfbD: TL18_10060.
Step 4: 15,17(3)-Seco-F430-17(3)-acid => Coenzyme F430. 15,17(3)-Seco-F430-17(3)-acid + ATP <=> Coenzyme F430 + ADP + Orthophosphate (R11629, EC 6.4.1.9). Catalysed by coenzyme F430 synthetase: TL18_08530.

Further reactions:
- L-Glutamate => L-Glutamyl-tRNA(Glu). tRNA(Glu) + L-Glutamate + ATP <=> L-Glutamyl-tRNA(Glu) + Diphosphate + AMP (R05578, EC 6.1.1.17). Catalysed by glutamyl-tRNA synthetase: gltX (TL18_07185).
- Adenosyl cobyrinate a,c diamide => Adenosyl cobyrinate hexaamide. Adenosyl cobyrinate a,c diamide + 4 L-Glutamine + 4 ATP + 4 H2O <=> Adenosyl cobyrinate hexaamide + 4 L-Glutamate + 4 Orthophosphate + 4 ADP (R05225, EC 6.3.5.10). Catalysed by adenosylcobyric acid synthase: TL18_03780.
- Adenosyl cobyrinate hexaamide => Adenosyl cobinamide. ATP + Adenosyl cobyrinate hexaamide + (R)-1-Aminopropan-2-ol <=> ADP + Orthophosphate + Adenosyl cobinamide (R07302, EC 6.3.1.10). Catalysed by adenosylcobinamide-phosphate synthase: TL18_00140.
- Adenosyl cobyrinate hexaamide => Adenosyl cobinamide phosphate. Adenosyl cobyrinate hexaamide + D-1-Aminopropan-2-ol O-phosphate + ATP <=> Adenosyl cobinamide phosphate + ADP + Orthophosphate (R06529, EC 6.3.1.10). Catalysed by adenosylcobinamide-phosphate synthase: TL18_00140.
- Adenosyl cobinamide phosphate => Adenosine-GDP-cobinamide. Adenosyl cobinamide phosphate + GTP <=> Adenosine-GDP-cobinamide + Diphosphate (R05222, EC 2.7.7.62). Catalysed by adenosylcobinamide-phosphate guanylyltransferase: TL18_09270.
- Adenosine-GDP-cobinamide + alpha-Ribazole => Cobamide coenzyme. Cobamide coenzyme + GMP <=> Adenosine-GDP-cobinamide + alpha-Ribazole (R05223, EC 2.7.8.26). Catalysed by adenosylcobinamide-GDP ribazoletransferase: TL18_08855.
- Fe2+ => Fe3+. Oxygen + 4 Fe2+ + 4 H+ <=> 4 Fe3+ + 2 H2O (R00078, EC 1.16.3.1). Catalysed by bacterioferritin: TL18_06500.
- Adenosyl cobinamide => Adenosyl cobyrinate hexaamide. Adenosyl cobyrinate hexaamide + (R)-1-Aminopropan-2-ol <=> Adenosyl cobinamide + H2O (R05226, EC 3.5.1.90). Catalysed by adenosylcobinamide hydrolase: TL18_07800.

Compounds on the reference map, across all species:
L-Glutamate; Heme; Glycine; L-Threonine; Cobamide coenzyme; 5-Aminolevulinate; Bilirubin; Biliverdin; Cytochrome c; Cob(II)alamin; Siroheme; Cob(I)alamin; Porphobilinogen; Aquacob(III)alamin; Hydroxymethylbilane; Uroporphyrinogen III; Protoporphyrinogen IX; Hemoglobin; Chlorophyllide; Protoporphyrin; Precorrin 2; Uroporphyrin III; 4,5-Dioxopentanoate; Cyanocobalamin; Protochlorophyllide; L-Glutamyl-tRNA(Glu); Transferrin[Fe(II)]2; Dimethylbenzimidazole; Transferrin[Fe(III)]2; (R)-1-Aminopropan-2-ol; Coproporphyrinogen III; Aminoimidazole ribotide; Magnesium protoporphyrin; (S)-4-Amino-5-oxopentanoate; D-1-Aminopropan-2-ol O-phosphate; Magnesium protoporphyrin monomethyl ester; N1-(5-Phospho-alpha-D-ribosyl)-5,6-dimethylbenzimidazole; Chlorophyll a; Chlorophyll b; Uroporphyrinogen I; Uroporphyrin I; Coproporphyrinogen I; Coproporphyrin I; Coproporphyrin III; Precorrin 3A; Cobyrinate; Cobinamide; alpha-Ribazole; Coenzyme F430; Sirohydrochlorin; Apoferritin; Apotransferrin; Oxyhemoglobin; Myoglobin; Cytochrome a; Catalase; Peroxidase; (3Z)-Phycocyanobilin; Bilirubin beta-diglucuronide; L-Urobilinogen; I-Urobilinogen; D-Urobilinogen; L-Urobilin; Urobilin; D-Urobilin; Pheophytin a; Bacteriopheophytin; (3Z)-Phycoerythrobilin; (3Z)-Phytochromobilin; Precorrin 6Y; Precorrin 6X; Hydrogenobyrinate; Precorrin 3B; Precorrin 4; Precorrin 8X; Precorrin 5; Hydrogenobyrinate a,c diamide; Cob(II)yrinate a,c diamide; Cob(I)yrinate a,c diamide; Adenosyl cobyrinate a,c diamide; Adenosyl cobyrinate hexaamide; Adenosyl cobinamide; Adenosyl cobinamide phosphate; Adenosine-GDP-cobinamide; Bacteriochlorophyll a; Bacteriochlorophyll b; Cobalt-sirohydrochlorin; Cobalt-precorrin 4; Cobalt-precorrin 6; Cobalt-dihydro-precorrin 6; Cobalt-precorrin 8; 15,16-Dihydrobiliverdin; 13(1)-Hydroxy-magnesium-protoporphyrin IX 13-monomethyl ester; 13(1)-Oxo-magnesium-protoporphyrin IX 13-monomethyl ester; Divinylprotochlorophyllide; Divinyl chlorophyllide a; Divinylchlorophyll a; Zn-Bacteriochlorophyll a; L-Threonine O-3-phosphate; Fe2+; Fe3+; Heme A; Heme O; Cobalt-precorrin 5A; Cobalt-precorrin 5B; Cobalt-precorrin 7; 7(1)-Hydroxychlorophyllide a; Chlorophyllide b; Cobalt-factor III; Pheophorbide a; Red chlorophyll catabolite; Pyropheophorbide a; Primary fluorescent chlorophyll catabolite; 7(1)-Hydroxychlorophyll a; 3-Vinylbacteriochlorophyllide a; 3-Hydroxyethylbacteriochlorophyllide a; 3-Hydroxyethylchlorophyllide a; Bacteriochlorophyllide a; Bacteriochlorophyllide b; 8-Ethyl-12-methyl-3-vinylbacteriochlorophyllide d; Bacteriochlorophyllide d; Bacteriochlorophyllide c; Bacteriochlorophyll d; Bacteriochlorophyll c; Ferritin; 5-Oxo-delta-bilirubin; Geranylgeranyl bacteriochlorophyllide a; Fe-coproporphyrin III; 8,12-Diethyl-3-vinylbacteriochlorophyllide d; 12-Ethyl-8-propyl-3-vinylbacteriochlorophyllide d; 12-Ethyl-8-isobutyl-3-vinylbacteriochlorophyllide d; 8-Ethyl-12-methylbacteriochlorophyllide d; 8,12-Diethylbacteriochlorophyllide d; 12-Ethyl-8-propylbacteriochlorophyllide d; 12-Ethyl-8-isobutylbacteriochlorophyllide d; Geranylgeranyl bacteriochlorophyllide b; Nickel-sirohydrochlorin; Nickel-sirohydrochlorin a,c-diamide; 15,17(3)-Seco-F430-17(3)-acid; Bacteriochlorophyllide e; Biliverdin-IX-delta; Biliverdin-IX-beta; 5-Hydroxybenzimidazole; 12,18-Didecarboxysiroheme; Dihydro-heme d1; Heme d1; 5-Methoxybenzimidazole; 5-Methoxy-6-methylbenzimidazole

The pathway described above: Porphyrin metabolism - Methanobrevibacter sp. YE315
KEGG pathway meye00860
Class: Metabolism > Metabolism of cofactors and vitamins

Porphyrins are a group of chemical compounds with the backbone ring structure consisting of four linked pyrrole units. Metal complexes of porphyrins, as well as those of corrinoids with the one-carbon shorter ring structure, play important biological roles. They include iron-containing heme, magnesium-containing chlorophyll, nickel-containing coenzyme F430 and cobalt-containing cobamide (such as vitamin B12 coenzyme) as shown in this map.

Modules complete in this genome:
- Cobalamin biosynthesis, anaerobic, uroporphyrinogen III => sirohydrochlorin => cobyrinate a,c-diamide (M00924)

Related pathways:
- Purine metabolism; Alanine, aspartate and glutamate metabolism; Glycine, serine and threonine metabolism; Riboflavin metabolism
